Cellular respiration > pyruvate oxidation > mitochondrial pyruvate dehydrogenase complex
Helianthus annuus, MapMan bin assignment (PLAZA 5.0)

Identifier: 2.2.1
Parent bin: Cellular respiration > pyruvate oxidation
Child terms with annotated genes: Cellular respiration > pyruvate oxidation > mitochondrial pyruvate dehydrogenase complex > component E1 heterodimer (4); Cellular respiration > pyruvate oxidation > mitochondrial pyruvate dehydrogenase complex > component E2 (2); Cellular respiration > pyruvate oxidation > mitochondrial pyruvate dehydrogenase complex > dihydrolipoamide dehydrogenase component E3 (3); Cellular respiration > pyruvate oxidation > mitochondrial pyruvate dehydrogenase complex > regulation (2)

Cellular respiration > pyruvate oxidation > mitochondrial pyruvate dehydrogenase complex > component E1 heterodimer (4):
- HanXRQChr08g0210171
- HanXRQChr12g0362361
- HanXRQChr15g0476061
- HanXRQChr04g0119921

Cellular respiration > pyruvate oxidation > mitochondrial pyruvate dehydrogenase complex > component E2 (2):
- HanXRQChr10g0312371
- HanXRQChr05g0147541

Cellular respiration > pyruvate oxidation > mitochondrial pyruvate dehydrogenase complex > dihydrolipoamide dehydrogenase component E3 (3):
- HanXRQChr09g0251531
- HanXRQChr11g0353961
- HanXRQChr13g0389921

Cellular respiration > pyruvate oxidation > mitochondrial pyruvate dehydrogenase complex > regulation (2):
HanXRQChr05g0149271 HanXRQChr07g0194351
